Organism: Marchantia polymorpha
Source: MapMan bin assignment (MapMan store resource 538)

Genes assigned to this bin (1):
- mapoly0006s0181

MapMan bin: Cell division > cytokinesis > phragmoplast disassembly > Katanin ATP-dependent microtubule severing complex > regulatory component
Identifier: 13.4.4.2.2
Parent bin: Cell division > cytokinesis > phragmoplast disassembly > Katanin ATP-dependent microtubule severing complex
